beta-Alanine metabolism in Flavobacterium frigidarium
Subsystem of Flavobacterium_frigidarium_S26_bc22__testmultiplegenomes.RAST.fbamodel (TheMEMOLab/SalmonMicrobialGenomeAtlas_SMGA), a genome-scale metabolic model of Flavobacterium frigidarium. It holds 3 reactions and 4 genes.
The model file names no subsystems; reactions are grouped by the subsystem or pathway that their identifiers have in BiGG, VMH, KEGG or MetaCyc, so a group may be only a fragment of its pathway.

reaction | equation | compartment | EC | gene rule | PMID
L aspartate 1 carboxy lyase beta alanine forming | L-Aspartate + H+ → CO2 + beta-Alanine | cytosol_0 | 4.1.1.11, 4.1.1.15 | Flavobacterium_frigidarium_S26_bc22__testmultiplegenomes.RAST.CDS.1544 | -
3 aminopropanal NAD plus oxidoreductase | NADH + 2 H+ + beta-Alanine ⇌ H2O + NAD + 3-Aminopropanal | cytosol_0 | 1.2.1.-, 1.2.1.19, 1.2.1.3 | Flavobacterium_frigidarium_S26_bc22__testmultiplegenomes.RAST.CDS.1950 or Flavobacterium_frigidarium_S26_bc22__testmultiplegenomes.RAST.CDS.538 | -
Pantoate beta alanine ligase AMP forming | ATP + beta-Alanine + Pantoate → PPi + AMP + 2 H+ + PAN | cytosol_0 | 6.3.2.1 | Flavobacterium_frigidarium_S26_bc22__testmultiplegenomes.RAST.CDS.1543 | -

Genes: Flavobacterium_frigidarium_S26_bc22__testmultiplegenomes.RAST.CDS.1544, Flavobacterium_frigidarium_S26_bc22__testmultiplegenomes.RAST.CDS.1950, Flavobacterium_frigidarium_S26_bc22__testmultiplegenomes.RAST.CDS.538, Flavobacterium_frigidarium_S26_bc22__testmultiplegenomes.RAST.CDS.1543